SNARE interactions in vesicular transport - Juglans regia (English walnut)
KEGG pathway jre04130
Organism: Juglans regia (English walnut) (Eukaryotes > Plants > Eudicots > Walnut family)
Genes are placed on KEGG's reference pathway by orthology. The organism may not use every step.
Class: Genetic Information Processing > Folding, sorting and degradation

Interactions and regulation (reference wiring, genes placed by orthology):
Key: -> activation, -| inhibition, => induced expression, =| repressed expression, --- binding, -+- dissociation, ..> indirect effect, -/- lost interaction, ... state change.
109000890 [YKT6]/109012903 [YKT6] -> the complex of 108985959 [VTI1]/109003227 [VTI1]/109006350 [VTI1] + 108994099 [SYP5]/109012033 [SYP5]
108984761 [SFT1]/108991236 [SFT1] -> the complex of 109000890 [YKT6]/109012903 [YKT6] + 108984599 [GOSR1] group (108984599 [GOSR1], 108994616 [GOSR1], 109012076 [GOSR1], 109015689 [GOSR1]) + 108991917 [STX5]/109001779 [STX5]/109009619 [STX5]
108994442 [BET1] group (108994442 [BET1], 108995124 [BET1], 108996060 [BET1], 109007210 [BET1]) -> the complex of 108979346 [SEC22] group (108979346 [SEC22], 108996789 [SEC22], 109001951 [SEC22], 109004934 [SEC22]) + 109001375 [GOSR2]/109005288 [GOSR2] + 108991917 [STX5]/109001779 [STX5]/109009619 [STX5]
108979346 [SEC22] group -> the complex of 109008695 [SEC20] + 109009446 [USE1] + 108980146 [STX18]

Genes:
108982857: syntaxin-121-like [K08486]
108982862: syntaxin-121-like [K08486]
108985258: syntaxin-132-like isoform X1 [K08486]
108987263: syntaxin-124 [K08486]
108997509: syntaxin-112 [K08486]
109013519: syntaxin-121-like [K08486]
109013808: syntaxin-112-like isoform X1 [K08486]
109014937: syntaxin-112-like [K08486]
109018881: syntaxin-132-like [K08486]
108994153: syntaxin-41-like isoform X1 [K08489]
109011309: syntaxin-41-like [K08489]
109018929: syntaxin-41-like [K08489]
108991917: syntaxin-31 isoform X1 [K08490]
109001779: syntaxin-32 [K08490]
109009619: syntaxin-32-like [K08490]
108980146: syntaxin-81 [K08492]
108985959: vesicle transport v-SNARE 13-like [K08493]
109003227: vesicle transport v-SNARE 12 [K08493]
109006350: vesicle transport v-SNARE 13-like [K08493]
108984599: Golgi SNAP receptor complex member 1-1-like [K08495]
108994616: Golgi SNAP receptor complex member 1-2-like [K08495]
109012076: Golgi SNAP receptor complex member 1-1-like isoform X1 [K08495]
109015689: Golgi SNAP receptor complex member 1-2 [K08495]
109001375: membrin-11-like [K08496]
109005288: membrin-11-like [K08496]
109008695: uncharacterized protein LOC109008695 [K08497]
109005817: syntaxin-61-like [K08500]
109012090: syntaxin-61-like isoform X1 [K08500]
108994099: syntaxin-52-like [K08503]
109012033: syntaxin-52-like isoform X1 [K08503]
108994442: bet1-like SNARE 1-1 [K08504]
108995124: bet1-like SNARE 1-1 [K08504]
108996060: bet1-like SNARE 1-1 [K08504]
109007210: bet1-like SNARE 1-2 [K08504]
108984761: bet1-like protein At4g14600 [K08505]
108991236: bet1-like protein At4g14600 [K08505]
108980657: syntaxin-71-like [K08506]
108990055: syntaxin-71-like isoform X2 [K08506]
109002034: syntaxin-71-like isoform X1 [K08506]
109011169: syntaxin-71-like [K08506]
109009446: uncharacterized protein LOC109009446 [K08507]
108984637: vesicle-associated membrane protein 711-like [K08515]
108985427: vesicle-associated membrane protein 721-like [K08515]
108985734: vesicle-associated membrane protein 727-like [K08515]
108986490: vesicle-associated membrane protein 714-like [K08515]
108987774: vesicle-associated membrane protein 722-like [K08515]
108991707: vesicle-associated membrane protein 722-like [K08515]
108992245: vesicle-associated membrane protein 711 [K08515]
108994750: vesicle-associated membrane protein 724-like [K08515]
108995090: vesicle-associated membrane protein 724 [K08515]
108995895: vesicle-associated membrane protein 722 [K08515]
108998952: vesicle-associated membrane protein 714 [K08515]
109002156: vesicle-associated membrane protein 727 [K08515]
109002794: vesicle-associated membrane protein 711-like [K08515]
109006042: vesicle-associated membrane protein 722-like [K08515]
109000890: VAMP-like protein YKT61 [K08516]
109012903: VAMP-like protein YKT61 [K08516]
108979346: 25.3 kDa vesicle transport protein-like [K08517]
108996789: 25.3 kDa vesicle transport protein [K08517]
109001951: 25.3 kDa vesicle transport protein-like [K08517]
109004934: 25.3 kDa vesicle transport protein [K08517]
